A KEGG organism pathway
Organism: Chelonia mydas (green sea turtle) (Eukaryotes > Animals > Reptiles > Testudines)
Derived from the reference map by orthology, which does not show that the pathway is active here.

[Reactions]
  D-Glucose => D-Glucose 6-phosphate. ATP + D-Glucose <=> ADP + D-Glucose 6-phosphate (R00299, EC 2.7.1.1, 2.7.1.2). Catalysed by hexokinase: HK3 (102930728), HKDC1 (102933769), 102934001, HK2 (102942097); glucokinase: GCK (102932759).

The pathway described above: Neomycin, kanamycin and gentamicin biosynthesis - Chelonia mydas (green sea turtle)
KEGG pathway cmy00524
Class: Metabolism > Biosynthesis of other secondary metabolites
